One subsystem of AGORA2 Ralstonia sp 5 2 56FAA, a genome-scale metabolic model of Ralstonia sp 5 2 56FAA, version 2.01: 157 reactions and 40 genes (part 1 of 2).

reaction | equation | compartment | EC | gene rule | PMID
10mtundec2eACP[c][e]:nad[c]P+ oxidoreductase (A-specific) | 10-methyl-trans-undec-2-enoyl-ACP + H+ + NADPH => 10-methyl-undecanoyl-ACP + NADP+ | cytosol | 1.3.1.10 | HMPREF0989_RS11895 | -
10-methyl-undecanoyl-ACPmalonyl-[acyl-carrier-protein] C-acyltransferase (decarboxylating) | 10-methyl-undecanoyl-ACP + H+ + Malonyl-[acyl-carrier protein] => 12-methyl-3-oxo-tridecanoyl-ACP + acyl carrier protein + CO2 | cytosol | 2.3.1.41 | HMPREF0989_RS02860 and (HMPREF0989_RS11405 or HMPREF0989_RS02880) | -
12-methyl-3-oxo-tridecanoyl-ACPNADP+ oxidoreductase | 12-methyl-3-oxo-tridecanoyl-ACP + H+ + NADPH <=> 12-methyl-3-hydroxy-tridecanoyl-ACP + NADP+ | cytosol | 1.1.1.100 | HMPREF0989_RS19535 or HMPREF0989_RS10335 or HMPREF0989_RS02870 or HMPREF0989_RS00525 or HMPREF0989_RS05275 or HMPREF0989_RS21625 or HMPREF0989_RS17825 or HMPREF0989_RS10315 or HMPREF0989_RS05915 | -
Fatty-acyl-ACP synthase (n-C14:0ACP), reversed | acyl carrier protein + CO2 + H2O + Myristoyl-ACP (n-C14:0ACP) + 2 NADP+ => Dodecanoyl-ACP (n-C12:0ACP) + 3 H+ + Malonyl-[acyl-carrier protein] + 2 NADPH | cytosol | - | - | -
3-oxoacyl-[acyl-carrier-protein] synthase (n-C14:0) | Dodecanoyl-ACP (n-C12:0ACP) + H+ + Malonyl-[acyl-carrier protein] => 3-Oxotetradecanoyl-[acyl-carrier protein] + acyl carrier protein + CO2 | cytosol | 2.3.1.41 | (HMPREF0989_RS11405 or HMPREF0989_RS02880) and HMPREF0989_RS02860 | -
3-oxoacyl-[acyl-carrier-protein] reductase (n-C14:0) | 3-Oxotetradecanoyl-[acyl-carrier protein] + H+ + NADPH <=> (R)-3-Hydroxytetradecanoyl-[acyl-carrier protein] + NADP+ | cytosol | 1.1.1.100 | HMPREF0989_RS10335 or HMPREF0989_RS19535 or HMPREF0989_RS02870 or HMPREF0989_RS05275 or HMPREF0989_RS00525 or HMPREF0989_RS05915 or HMPREF0989_RS21625 or HMPREF0989_RS17825 or HMPREF0989_RS10315 | -
3-hydroxyacyl-[acyl-carrier-protein] dehydratase (n-C14:0) | (R)-3-Hydroxytetradecanoyl-[acyl-carrier protein] => H2O + trans-Tetradec-2-enoyl-[acyl-carrier protein] | cytosol | 4.2.1.59 | - | -
enoyl-[acyl-carrier-protein] reductase (NADH) (n-C14:0) | H+ + NADH + trans-Tetradec-2-enoyl-[acyl-carrier protein] => Myristoyl-ACP (n-C14:0ACP) + NAD+ | cytosol | 1.3.1.9 | HMPREF0989_RS02385 | -
3-oxoacyl-[acyl-carrier-protein] synthase (n-C16:0) | H+ + Malonyl-[acyl-carrier protein] + Myristoyl-ACP (n-C14:0ACP) => 3-Oxohexadecanoyl-[acyl-carrier protein] + acyl carrier protein + CO2 | cytosol | 2.3.1.41 | HMPREF0989_RS02860 and (HMPREF0989_RS02880 or HMPREF0989_RS11405) | -
3-oxoacyl-[acyl-carrier-protein] reductase (n-C16:0) | 3-Oxohexadecanoyl-[acyl-carrier protein] + H+ + NADPH <=> R-3-hydroxypalmitoyl-[acyl-carrier protein] + NADP+ | cytosol | 1.1.1.100 | HMPREF0989_RS05915 or HMPREF0989_RS21625 or HMPREF0989_RS17825 or HMPREF0989_RS10315 or HMPREF0989_RS02870 or HMPREF0989_RS10335 or HMPREF0989_RS19535 or HMPREF0989_RS00525 or HMPREF0989_RS05275 | -
enoyl-[acyl-carrier-protein] reductase (NADPH) (n-C14:0) | H+ + NADPH + trans-Tetradec-2-enoyl-[acyl-carrier protein] => Myristoyl-ACP (n-C14:0ACP) + NADP+ | cytosol | 1.3.1.10 | HMPREF0989_RS11895 | -
3-oxoacyl-[acyl-carrier-protein] synthase (n-C10:0) | H+ + Malonyl-[acyl-carrier protein] + Octanoyl-ACP (n-C8:0ACP) => 3-Oxodecanoyl-[acyl-carrier protein] + acyl carrier protein + CO2 | cytosol | 2.3.1.41 | HMPREF0989_RS02860 and (HMPREF0989_RS11405 or HMPREF0989_RS02880) | -
3-oxoacyl-[acyl-carrier-protein] reductase (n-C10:0) | 3-Oxodecanoyl-[acyl-carrier protein] + H+ + NADPH <=> (R)-3-Hydroxydecanoyl-[acyl-carrier protein] + NADP+ | cytosol | 1.1.1.100 | HMPREF0989_RS02870 or HMPREF0989_RS10335 or HMPREF0989_RS19535 or HMPREF0989_RS00525 or HMPREF0989_RS05275 or HMPREF0989_RS05915 or HMPREF0989_RS17825 or HMPREF0989_RS21625 or HMPREF0989_RS10315 | -
3-hydroxyacyl-[acyl-carrier-protein] dehydratase (n-C10:0) | (R)-3-Hydroxydecanoyl-[acyl-carrier protein] => H2O + trans-Dec-2-enoyl-[acyl-carrier protein] | cytosol | 4.2.1.59 | - | -
enoyl-[acyl-carrier-protein] reductase (NADH) (n-C10:0) | H+ + NADH + trans-Dec-2-enoyl-[acyl-carrier protein] => Decanoyl-ACP (n-C10:0ACP) + NAD+ | cytosol | 1.3.1.9 | HMPREF0989_RS02385 | -
3-oxoacyl-[acyl-carrier-protein] synthase (n-C12:0) | Decanoyl-ACP (n-C10:0ACP) + H+ + Malonyl-[acyl-carrier protein] => 3-Oxododecanoyl-[acyl-carrier protein] + acyl carrier protein + CO2 | cytosol | 2.3.1.41 | HMPREF0989_RS02860 and (HMPREF0989_RS11405 or HMPREF0989_RS02880) | -
3-oxoacyl-[acyl-carrier-protein] reductase (n-C12:0) | 3-Oxododecanoyl-[acyl-carrier protein] + H+ + NADPH <=> (R)-3-Hydroxydodecanoyl-[acyl-carrier protein] + NADP+ | cytosol | 1.1.1.100 | HMPREF0989_RS00525 or HMPREF0989_RS05275 or HMPREF0989_RS19535 or HMPREF0989_RS10335 or HMPREF0989_RS02870 or HMPREF0989_RS21625 or HMPREF0989_RS17825 or HMPREF0989_RS10315 or HMPREF0989_RS05915 | -
3-hydroxyacyl-[acyl-carrier-protein] dehydratase (n-C12:0) | (R)-3-Hydroxydodecanoyl-[acyl-carrier protein] => H2O + trans-Dodec-2-enoyl-[acyl-carrier protein] | cytosol | 4.2.1.59 | - | -
enoyl-[acyl-carrier-protein] reductase (NADH) (n-C12:0) | H+ + NADH + trans-Dodec-2-enoyl-[acyl-carrier protein] => Dodecanoyl-ACP (n-C12:0ACP) + NAD+ | cytosol | 1.3.1.9 | HMPREF0989_RS02385 | -
enoyl-[acyl-carrier-protein] reductase (NADPH) (n-C12:0) | H+ + NADPH + trans-Dodec-2-enoyl-[acyl-carrier protein] => Dodecanoyl-ACP (n-C12:0ACP) + NADP+ | cytosol | 1.3.1.10 | HMPREF0989_RS11895 | -
enoyl-[acyl-carrier-protein] reductase (NADPH) (n-C10:0) | H+ + NADPH + trans-Dec-2-enoyl-[acyl-carrier protein] => Decanoyl-ACP (n-C10:0ACP) + NADP+ | cytosol | 1.3.1.10 | HMPREF0989_RS11895 | -
10-methyl-dodecanoyl-ACPmalonyl-[acyl-carrier-protein] C-acyltransferase (decarboxylating) | 10-methyl-dodecanoyl-ACP + H+ + Malonyl-[acyl-carrier protein] => 12-methyl-3-oxo-tetra-decanoyl-ACP + acyl carrier protein + CO2 | cytosol | 2.3.1.41 | HMPREF0989_RS02860 and (HMPREF0989_RS11405 or HMPREF0989_RS02880) | -
12-methyl-3-oxo-tetra-decanoyl-ACPNADP+ oxidoreductase | 12-methyl-3-oxo-tetra-decanoyl-ACP + H+ + NADPH <=> 12-methyl-3-hydroxy-tetra-decanoyl-ACP + NADP+ | cytosol | 1.1.1.100 | HMPREF0989_RS21625 or HMPREF0989_RS17825 or HMPREF0989_RS10315 or HMPREF0989_RS05915 or HMPREF0989_RS19535 or HMPREF0989_RS10335 or HMPREF0989_RS02870 or HMPREF0989_RS05275 or HMPREF0989_RS00525 | -
12-methyl-3-hydroxy-tetra-decanoyl-ACP hydro-lyase | 12-methyl-3-hydroxy-tetra-decanoyl-ACP => 12-methyl-trans-tetra-dec-2-enoyl-ACP + H2O | cytosol | 4.2.1.59 | - | -
12mtmrs2eACP[c][e]:nad[c]P+ oxidoreductase (A-specific) | 12-methyl-trans-tetra-dec-2-enoyl-ACP + H+ + NADPH => 12-methyl-tetra-decanoyl-ACP + NADP+ | cytosol | 1.3.1.10 | HMPREF0989_RS11895 | -
12-methyl-tetra-decanoyl-ACPmalonyl-[acyl-carrier-protein] C-acyltransferase (decarboxylating) | 12-methyl-tetra-decanoyl-ACP + H+ + Malonyl-[acyl-carrier protein] => 14-methyl-3-oxo-hexa-decanoyl-ACP + acyl carrier protein + CO2 | cytosol | 2.3.1.41 | HMPREF0989_RS02860 and (HMPREF0989_RS11405 or HMPREF0989_RS02880) | -
14-methyl-3-oxo-hexa-decanoyl-ACPNADP+ oxidoreductase | 14-methyl-3-oxo-hexa-decanoyl-ACP + H+ + NADPH <=> 14-methyl-3-hydroxy-hexa-decanoyl-ACP + NADP+ | cytosol | 1.1.1.100 | HMPREF0989_RS02870 or HMPREF0989_RS19535 or HMPREF0989_RS10335 or HMPREF0989_RS00525 or HMPREF0989_RS05275 or HMPREF0989_RS21625 or HMPREF0989_RS17825 or HMPREF0989_RS10315 or HMPREF0989_RS05915 | -
14-methyl-3-hydroxy-hexa-decanoyl-ACP hydro-lyase | 14-methyl-3-hydroxy-hexa-decanoyl-ACP => 14-methyl-trans-hexa-dec-2-enoyl-ACP + H2O | cytosol | 4.2.1.59 | - | -
14mtpalm2eACP[c][e]:nad[c]P+ oxidoreductase (A-specific) | 14-methyl-trans-hexa-dec-2-enoyl-ACP + H+ + NADPH => 14-methyl-hexa-decanoyl-ACP + NADP+ | cytosol | 1.3.1.10 | HMPREF0989_RS11895 | -
14-methyl-trans-hexa-dec-2-enoyl-ACPNAD+ oxidoreductase (A-specific) | 14-methyl-trans-hexa-dec-2-enoyl-ACP + H+ + NADH => 14-methyl-hexa-decanoyl-ACP + NAD+ | cytosol | 1.3.1.9 | HMPREF0989_RS02385 | -
12-methyl-trans-tetra-dec-2-enoyl-ACPNAD+ oxidoreductase (A-specific) | 12-methyl-trans-tetra-dec-2-enoyl-ACP + H+ + NADH => 12-methyl-tetra-decanoyl-ACP + NAD+ | cytosol | 1.3.1.9 | HMPREF0989_RS02385 | -
11-methyl-dodecanoyl-ACPmalonyl-[acyl-carrier-protein] C-acyltransferase (decarboxylating) | 11-methyl-dodecanoyl-ACP + H+ + Malonyl-[acyl-carrier protein] => 13-methyl-3-oxo-tetra-decanoyl-ACP + acyl carrier protein + CO2 | cytosol | 2.3.1.41 | (HMPREF0989_RS02880 or HMPREF0989_RS11405) and HMPREF0989_RS02860 | -
13-methyl-3-oxo-tetra-decanoyl-ACPNADP+ oxidoreductase | 13-methyl-3-oxo-tetra-decanoyl-ACP + H+ + NADPH <=> 13-methyl-3-hydroxy-tetra-decanoyl-ACP + NADP+ | cytosol | 1.1.1.100 | HMPREF0989_RS21625 or HMPREF0989_RS17825 or HMPREF0989_RS10315 or HMPREF0989_RS05915 or HMPREF0989_RS00525 or HMPREF0989_RS05275 or HMPREF0989_RS02870 or HMPREF0989_RS19535 or HMPREF0989_RS10335 | -
13-methyl-3-hydroxy-tetra-decanoyl-ACP hydro-lyase | 13-methyl-3-hydroxy-tetra-decanoyl-ACP => 13-methyl-trans-tetra-dec-2-enoyl-ACP + H2O | cytosol | 4.2.1.59 | - | -
13mtmrs2eACP[c][e]:nad[c]P+ oxidoreductase (A-specific) | 13-methyl-trans-tetra-dec-2-enoyl-ACP + H+ + NADPH => 13-methyl-tetra-decanoyl-ACP + NADP+ | cytosol | 1.3.1.10 | HMPREF0989_RS11895 | -
13-methyl-tetra-decanoyl-ACPmalonyl-[acyl-carrier-protein] C-acyltransferase (decarboxylating) | 13-methyl-tetra-decanoyl-ACP + H+ + Malonyl-[acyl-carrier protein] => 15-methyl-3-oxo-hexa-decanoyl-ACP + acyl carrier protein + CO2 | cytosol | 2.3.1.41 | (HMPREF0989_RS11405 or HMPREF0989_RS02880) and HMPREF0989_RS02860 | -
15-methyl-3-oxo-hexa-decanoyl-ACPNADP+ oxidoreductase | 15-methyl-3-oxo-hexa-decanoyl-ACP + H+ + NADPH <=> 15-methyl-3-hydroxy-hexa-decanoyl-ACP + NADP+ | cytosol | 1.1.1.100 | HMPREF0989_RS21625 or HMPREF0989_RS17825 or HMPREF0989_RS10315 or HMPREF0989_RS05915 or HMPREF0989_RS02870 or HMPREF0989_RS19535 or HMPREF0989_RS10335 or HMPREF0989_RS00525 or HMPREF0989_RS05275 | -
15-methyl-3-hydroxy-hexa-decanoyl-ACP hydro-lyase | 15-methyl-3-hydroxy-hexa-decanoyl-ACP => 15-methyl-trans-hexa-dec-2-enoyl-ACP + H2O | cytosol | 4.2.1.59 | - | -
15mtpalm2eACP[c][e]:nad[c]P+ oxidoreductase (A-specific) | 15-methyl-trans-hexa-dec-2-enoyl-ACP + H+ + NADPH => 15-methyl-hexa-decanoyl-ACP + NADP+ | cytosol | 1.3.1.10 | HMPREF0989_RS11895 | -
15-methyl-trans-hexa-dec-2-enoyl-ACPNAD+ oxidoreductase (A-specific) | 15-methyl-trans-hexa-dec-2-enoyl-ACP + H+ + NADH => 15-methyl-hexa-decanoyl-ACP + NAD+ | cytosol | 1.3.1.9 | HMPREF0989_RS02385 | -
13-methyl-trans-tetra-dec-2-enoyl-ACPNAD+ oxidoreductase (A-specific) | 13-methyl-trans-tetra-dec-2-enoyl-ACP + H+ + NADH => 13-methyl-tetra-decanoyl-ACP + NAD+ | cytosol | 1.3.1.9 | HMPREF0989_RS02385 | -
12-methyl-tridecanoyl-ACPmalonyl-[acyl-carrier-protein] C-acyltransferase (decarboxylating) | 12-methyl-tridecanoyl-ACP + H+ + Malonyl-[acyl-carrier protein] => 14-methyl-3-oxo-pentadecanoyl-ACP + acyl carrier protein + CO2 | cytosol | 2.3.1.41 | HMPREF0989_RS02860 and (HMPREF0989_RS02880 or HMPREF0989_RS11405) | -
14-methyl-3-oxo-pentadecanoyl-ACPNADP+ oxidoreductase | 14-methyl-3-oxo-pentadecanoyl-ACP + H+ + NADPH <=> 14-methyl-3-hydroxy-pentadecanoyl-ACP + NADP+ | cytosol | 1.1.1.100 | HMPREF0989_RS05915 or HMPREF0989_RS17825 or HMPREF0989_RS21625 or HMPREF0989_RS10315 or HMPREF0989_RS00525 or HMPREF0989_RS05275 or HMPREF0989_RS02870 or HMPREF0989_RS10335 or HMPREF0989_RS19535 | -
3-oxoacyl-[acyl-carrier-protein] synthase (n-C18:0) | H+ + Malonyl-[acyl-carrier protein] + Palmitoyl-ACP (n-C16:0ACP) => 3-Oxooctadecanoyl-[acyl-carrier protein] + acyl carrier protein + CO2 | cytosol | 2.3.1.41 | (HMPREF0989_RS02880 or HMPREF0989_RS11405) and HMPREF0989_RS02860 | -
3-oxoacyl-[acyl-carrier-protein] reductase (n-C18:0) | 3-Oxooctadecanoyl-[acyl-carrier protein] + H+ + NADPH <=> (R)-3-Hydroxyoctadecanoyl-[acyl-carrier protein] + NADP+ | cytosol | 1.1.1.100 | HMPREF0989_RS17825 or HMPREF0989_RS21625 or HMPREF0989_RS10315 or HMPREF0989_RS05915 or HMPREF0989_RS05275 or HMPREF0989_RS00525 or HMPREF0989_RS02870 or HMPREF0989_RS19535 or HMPREF0989_RS10335 | -
3-hydroxyacyl-[acyl-carrier-protein] dehydratase (n-C18:0) | (R)-3-Hydroxyoctadecanoyl-[acyl-carrier protein] => H2O + trans-octadec-2-enoyl-[acyl-carrier protein] | cytosol | 4.2.1.59 | - | -
enoyl-[acyl-carrier-protein] reductase (NADH) (n-C18:0) | H+ + NADH + trans-octadec-2-enoyl-[acyl-carrier protein] => NAD+ + Octadecanoyl-ACP (n-C18:0ACP) | cytosol | 1.3.1.9 | HMPREF0989_RS02385 | -
enoyl-[acyl-carrier-protein] reductase (NADPH) (n-C18:0) | H+ + NADPH + trans-octadec-2-enoyl-[acyl-carrier protein] => NADP+ + Octadecanoyl-ACP (n-C18:0ACP) | cytosol | 1.3.1.10 | HMPREF0989_RS11895 | -
2-methylpropionyl-ACPmalonyl-[acyl-carrier-protein] C-acyltransferase (decarboxylating) | 2-methylpropionyl-ACP,isobutyryl-ACP + H+ + Malonyl-[acyl-carrier protein] => 4-methyl-3-oxo-pentanoyl-ACP + acyl carrier protein + CO2 | cytosol | 2.3.1.41 | (HMPREF0989_RS11405 or HMPREF0989_RS02880) and HMPREF0989_RS02860 | -
4-methyl-3-oxo-pentanoyl-ACPNADP+ oxidoreductase | 4-methyl-3-oxo-pentanoyl-ACP + H+ + NADPH <=> 4-methyl-3-hydroxy-pentanoyl-ACP + NADP+ | cytosol | 1.1.1.100 | HMPREF0989_RS17825 or HMPREF0989_RS21625 or HMPREF0989_RS10315 or HMPREF0989_RS05915 or HMPREF0989_RS02870 or HMPREF0989_RS19535 or HMPREF0989_RS10335 or HMPREF0989_RS05275 or HMPREF0989_RS00525 | -
3-methylbutanoyl-ACPmalonyl-[acyl-carrier-protein] C-acyltransferase (decarboxylating) | 3-methylbutanoyl-ACP,isovaleryl-ACP + H+ + Malonyl-[acyl-carrier protein] => 5-methyl-3-oxo-hexanoyl-ACP + acyl carrier protein + CO2 | cytosol | 2.3.1.41 | (HMPREF0989_RS02880 or HMPREF0989_RS11405) and HMPREF0989_RS02860 | -
5-methyl-3-oxo-hexanoyl-ACPNADP+ oxidoreductase | 5-methyl-3-oxo-hexanoyl-ACP + H+ + NADPH <=> 5-methyl-3-hydroxy-hexanoyl-ACP + NADP+ | cytosol | 1.1.1.100 | HMPREF0989_RS19535 or HMPREF0989_RS10335 or HMPREF0989_RS02870 or HMPREF0989_RS00525 or HMPREF0989_RS05275 or HMPREF0989_RS21625 or HMPREF0989_RS17825 or HMPREF0989_RS10315 or HMPREF0989_RS05915 | -
5-methyl-3-hydroxy-hexanoyl-ACP hydro-lyase | 5-methyl-3-hydroxy-hexanoyl-ACP => 5-methyl-trans-hex-2-enoyl-ACP + H2O | cytosol | 4.2.1.59 | - | -
5mthex2eACP[c][e]:nad[c]P+ oxidoreductase (A-specific) | 5-methyl-trans-hex-2-enoyl-ACP + H+ + NADPH => 5-methyl-hexanoyl-ACP + NADP+ | cytosol | 1.3.1.10 | HMPREF0989_RS11895 | -
5-methyl-hexanoyl-ACPmalonyl-[acyl-carrier-protein] C-acyltransferase (decarboxylating) | 5-methyl-hexanoyl-ACP + H+ + Malonyl-[acyl-carrier protein] => 7-methyl-3-oxo-octanoyl-ACP + acyl carrier protein + CO2 | cytosol | 2.3.1.41 | (HMPREF0989_RS02880 or HMPREF0989_RS11405) and HMPREF0989_RS02860 | -
7-methyl-3-oxo-octanoyl-ACPNADP+ oxidoreductase | 7-methyl-3-oxo-octanoyl-ACP + H+ + NADPH <=> 7-methyl-3-hydroxy-octanoyl-ACP + NADP+ | cytosol | 1.1.1.100 | HMPREF0989_RS05915 or HMPREF0989_RS21625 or HMPREF0989_RS17825 or HMPREF0989_RS10315 or HMPREF0989_RS10335 or HMPREF0989_RS19535 or HMPREF0989_RS02870 or HMPREF0989_RS05275 or HMPREF0989_RS00525 | -
7-methyl-3-hydroxy-octanoyl-ACP hydro-lyase | 7-methyl-3-hydroxy-octanoyl-ACP => 7-methyl-trans-oct-2-enoyl-ACP + H2O | cytosol | 4.2.1.59 | - | -
7mtoct2eACP[c][e]:nad[c]P+ oxidoreductase (A-specific) | 7-methyl-trans-oct-2-enoyl-ACP + H+ + NADPH => 7-methyl-octanoyl-ACP + NADP+ | cytosol | 1.3.1.10 | HMPREF0989_RS11895 | -
7-methyl-octanoyl-ACPmalonyl-[acyl-carrier-protein] C-acyltransferase (decarboxylating) | 7-methyl-octanoyl-ACP + H+ + Malonyl-[acyl-carrier protein] => 9-methyl-3-oxo-decanoyl-ACP + acyl carrier protein + CO2 | cytosol | 2.3.1.41 | (HMPREF0989_RS11405 or HMPREF0989_RS02880) and HMPREF0989_RS02860 | -
9-methyl-3-oxo-decanoyl-ACPNADP+ oxidoreductase | 9-methyl-3-oxo-decanoyl-ACP + H+ + NADPH <=> 9-methyl-3-hydroxy-decanoyl-ACP + NADP+ | cytosol | 1.1.1.100 | HMPREF0989_RS05915 or HMPREF0989_RS17825 or HMPREF0989_RS21625 or HMPREF0989_RS10315 or HMPREF0989_RS00525 or HMPREF0989_RS05275 or HMPREF0989_RS10335 or HMPREF0989_RS19535 or HMPREF0989_RS02870 | -
9-methyl-3-hydroxy-decanoyl-ACP hydro-lyase | 9-methyl-3-hydroxy-decanoyl-ACP => 9-methyl-trans-dec-2-enoyl-ACP + H2O | cytosol | 4.2.1.59 | - | -
9mtdec2eACP[c][e]:nad[c]P+ oxidoreductase (A-specific | 9-methyl-trans-dec-2-enoyl-ACP + H+ + NADPH => 9-methyl-decanoyl-ACP + NADP+ | cytosol | 1.3.1.10 | HMPREF0989_RS11895 | -
9-methyl-decanoyl-ACPmalonyl-[acyl-carrier-protein] C-acyltransferase (decarboxylating) | 9-methyl-decanoyl-ACP + H+ + Malonyl-[acyl-carrier protein] => 11-methyl-3-oxo-dodecanoyl-ACP + acyl carrier protein + CO2 | cytosol | 2.3.1.41 | HMPREF0989_RS02860 and (HMPREF0989_RS11405 or HMPREF0989_RS02880) | -
11-methyl-3-oxo-dodecanoyl-ACPNADP+ oxidoreductase | 11-methyl-3-oxo-dodecanoyl-ACP + H+ + NADPH <=> 11-methyl-3-hydroxy-dodecanoyl-ACP + NADP+ | cytosol | 1.1.1.100 | HMPREF0989_RS05915 or HMPREF0989_RS10315 or HMPREF0989_RS21625 or HMPREF0989_RS17825 or HMPREF0989_RS05275 or HMPREF0989_RS00525 or HMPREF0989_RS10335 or HMPREF0989_RS19535 or HMPREF0989_RS02870 | -
11-methyl-3-hydroxy-dodecanoyl-ACP hydro-lyase | 11-methyl-3-hydroxy-dodecanoyl-ACP => 11-methyl-trans-dodec-2-enoyl-ACP + H2O | cytosol | 4.2.1.59 | - | -
11mtddec2eACP[c][e]:nad[c]P+ oxidoreductase (A-specific) | 11-methyl-trans-dodec-2-enoyl-ACP + H+ + NADPH => 11-methyl-dodecanoyl-ACP + NADP+ | cytosol | 1.3.1.10 | HMPREF0989_RS11895 | -
11-methyl-trans-dodec-2-enoyl-ACPNAD+ oxidoreductase (A-specific) | 11-methyl-trans-dodec-2-enoyl-ACP + H+ + NADH => 11-methyl-dodecanoyl-ACP + NAD+ | cytosol | 1.3.1.9 | HMPREF0989_RS02385 | -
9-methyl-trans-dec-2-enoyl-ACPNAD+ oxidoreductase (A-specific) | 9-methyl-trans-dec-2-enoyl-ACP + H+ + NADH => 9-methyl-decanoyl-ACP + NAD+ | cytosol | 1.3.1.9 | HMPREF0989_RS02385 | -
7-methyl-trans-oct-2-enoyl-ACPNAD+ oxidoreductase (A-specific) | 7-methyl-trans-oct-2-enoyl-ACP + H+ + NADH => 7-methyl-octanoyl-ACP + NAD+ | cytosol | 1.3.1.9 | HMPREF0989_RS02385 | -
5-methyl-trans-hex-2-enoyl-ACPNAD+ oxidoreductase (A-specific) | 5-methyl-trans-hex-2-enoyl-ACP + H+ + NADH => 5-methyl-hexanoyl-ACP + NAD+ | cytosol | 1.3.1.9 | HMPREF0989_RS02385 | -
4-methyl-3-oxo-hexanoyl-ACPmalonyl-[acyl-carrier-protein] C-acyltransferase (decarboxylating) | 2-methylbutanoyl-ACP,2-methylbutyryl-ACP + H+ + Malonyl-[acyl-carrier protein] => 4-methyl-3-oxo-hexanoyl-ACP + acyl carrier protein + CO2 | cytosol | 2.3.1.41 | (HMPREF0989_RS02880 or HMPREF0989_RS11405) and HMPREF0989_RS02860 | -
4-methyl-3-oxo-hexanoyl-ACPNADP+ oxidoreductase | 4-methyl-3-oxo-hexanoyl-ACP + H+ + NADPH <=> 4-methyl-3-hydroxy-hexanoyl-ACP + NADP+ | cytosol | 1.1.1.100 | HMPREF0989_RS05915 or HMPREF0989_RS21625 or HMPREF0989_RS17825 or HMPREF0989_RS10315 or HMPREF0989_RS00525 or HMPREF0989_RS05275 or HMPREF0989_RS02870 or HMPREF0989_RS10335 or HMPREF0989_RS19535 | -
4-methyl-3-hydroxy-hexanoyl-ACP hydro-lyase | 4-methyl-3-hydroxy-hexanoyl-ACP => 4-methyl-trans-hex-2-enoyl-ACP + H2O | cytosol | 4.2.1.59 | - | -
4mthex2eACP[c][e]:nad[c]P+ oxidoreductase (A-specific) | 4-methyl-trans-hex-2-enoyl-ACP + H+ + NADPH => 4-methyl-hexanoyl-ACP + NADP+ | cytosol | 1.3.1.10 | HMPREF0989_RS11895 | -
4-methyl-hexanoyl-ACPmalonyl-[acyl-carrier-protein] C-acyltransferase (decarboxylating) | 4-methyl-hexanoyl-ACP + H+ + Malonyl-[acyl-carrier protein] => 6-methyl-3-oxo-octanoyl-ACP + acyl carrier protein + CO2 | cytosol | 2.3.1.41 | HMPREF0989_RS02860 and (HMPREF0989_RS02880 or HMPREF0989_RS11405) | -
6-methyl-3-oxo-octanoyl-ACPNADP+ oxidoreductase | 6-methyl-3-oxo-octanoyl-ACP + H+ + NADPH <=> 6-methyl-3-hydroxy-octanoyl-ACP + NADP+ | cytosol | 1.1.1.100 | HMPREF0989_RS05915 or HMPREF0989_RS17825 or HMPREF0989_RS21625 or HMPREF0989_RS10315 or HMPREF0989_RS00525 or HMPREF0989_RS05275 or HMPREF0989_RS02870 or HMPREF0989_RS10335 or HMPREF0989_RS19535 | -
6-methyl-3-hydroxy-octanoyl-ACP hydro-lyase | 6-methyl-3-hydroxy-octanoyl-ACP => 6-methyl-trans-oct-2-enoyl-ACP + H2O | cytosol | 4.2.1.59 | - | -
6mtoct2eACP[c][e]:nad[c]P+ oxidoreductase (A-specific) | 6-methyl-trans-oct-2-enoyl-ACP + H+ + NADPH => 6-methyl-octanoyl-ACP + NADP+ | cytosol | 1.3.1.10 | HMPREF0989_RS11895 | -
6-methyl-octanoyl-ACPmalonyl-[acyl-carrier-protein] C-acyltransferase (decarboxylating) | 6-methyl-octanoyl-ACP + H+ + Malonyl-[acyl-carrier protein] => 8-methyl-3-oxo-decanoyl-ACP + acyl carrier protein + CO2 | cytosol | 2.3.1.41 | (HMPREF0989_RS11405 or HMPREF0989_RS02880) and HMPREF0989_RS02860 | -
8-methyl-3-oxo-decanoyl-ACPNADP+ oxidoreductase | 8-methyl-3-oxo-decanoyl-ACP + H+ + NADPH <=> 8-methyl-3-hydroxy-decanoyl-ACP + NADP+ | cytosol | 1.1.1.100 | HMPREF0989_RS00525 or HMPREF0989_RS05275 or HMPREF0989_RS19535 or HMPREF0989_RS10335 or HMPREF0989_RS02870 or HMPREF0989_RS21625 or HMPREF0989_RS17825 or HMPREF0989_RS10315 or HMPREF0989_RS05915 | -
8-methyl-3-hydroxy-decanoyl-ACP hydro-lyase | 8-methyl-3-hydroxy-decanoyl-ACP => 8-methyl-trans-dec-2-enoyl-ACP + H2O | cytosol | 4.2.1.59 | - | -
8mtdec2eACP[c][e]:nad[c]P+ oxidoreductase (A-specific) | 8-methyl-trans-dec-2-enoyl-ACP + H+ + NADPH => 8-methyl-decanoyl-ACP + NADP+ | cytosol | 1.3.1.10 | HMPREF0989_RS11895 | -

Subsystem: Fatty acid synthesis